# Styrene degradation - Pseudonocardia autotrophica
KEGG pathway paut00643
Organism: Pseudonocardia autotrophica (Prokaryotes > Bacteria > Actinomycetota > Pseudonocardia)
Genes are placed on KEGG's reference pathway by orthology. The organism may not use every step.
Class: Metabolism > Xenobiotics biodegradation and metabolism

## Reactions
- Homogentisate => 4-Maleylacetoacetate. Homogentisate + Oxygen <=> 4-Maleylacetoacetate (R02519, EC 1.13.11.5). Catalysed by homogentisate 1,2-dioxygenase: Pdca_63040.
- 4-Fumarylacetoacetate => Fumarate + Acetoacetate. Acetoacetate + Fumarate <=> 4-Fumarylacetoacetate + H2O (R01364, EC 3.7.1.2). Catalysed by fumarylacetoacetase: Pdca_07610.
- Acrylic acid => Propenoyl-CoA. Acetyl-CoA + Acrylic acid <=> Acetate + Propenoyl-CoA (R05509, EC 2.8.3.12). Catalysed by glutaconate CoA-transferase, subunit A: Pdca_65320; glutaconate CoA-transferase, subunit B: gctB (Pdca_65280).
- Acrylonitrile => Acrylamide. Acrylamide <=> Acrylonitrile + H2O (R05379, EC 4.2.1.84). Catalysed by nitrile hydratase subunit alpha: nthA (Pdca_20940), Pdca_63260; nitrile hydratase subunit beta: Pdca_20930, Pdca_63250.
- Acrylamide => Acrylic acid. Acrylic acid + Ammonia <=> Acrylamide + H2O (R05551, EC 3.5.1.4). Catalysed by amidase: Pdca_02920, Pdca_07750, Pdca_14600, Pdca_20950, amiE (Pdca_41100), Pdca_59680, Pdca_63020, Pdca_63240, Pdca_65720.
- 2-Hydroxy-6-oxoocta-2,4,7-trienoate => Acrylic acid + 2-Hydroxy-2,4-pentadienoate. 2-Hydroxy-6-oxoocta-2,4,7-trienoate + H2O <=> 2-Hydroxy-2,4-pentadienoate + Acrylic acid (R05362, EC 3.7.1.9). Catalysed by 2-hydroxymuconate-semialdehyde hydrolase: Pdca_36310.
- Phenylacetonitrile => 2-Phenylacetamide. Phenylacetonitrile + H2O <=> 2-Phenylacetamide (R07854, EC 4.2.1.84). Catalysed by nitrile hydratase subunit alpha: nthA, Pdca_63260; nitrile hydratase subunit beta: Pdca_20930, Pdca_63250.
- 2-Phenylacetamide => Phenylacetic acid. 2-Phenylacetamide + H2O <=> Phenylacetic acid + Ammonia (R02540, EC 3.5.1.4). Catalysed by amidase: Pdca_02920, Pdca_07750, Pdca_14600, Pdca_20950, amiE, Pdca_59680, Pdca_63020, Pdca_63240, Pdca_65720.
- Phenylacetonitrile => Phenylacetic acid. Phenylacetonitrile + 2 H2O <=> Phenylacetic acid + Ammonia (R07855, EC 3.5.5.1). Catalysed by nitrilase: Pdca_63180.
